Heme biosynthesis in Aurantibacillus circumpalustris Swamp196

Genome GCF_029625215.1 (Bacteroidota); 11 of 14 orthologous groups present.

- GlnS, Glutamyl-tRNA synthetase (COG0008; EC 6.1.1.17): P2086_RS07620 (WP_317899854.1, 504 aa)
- HemA, Glutamyl-tRNA reductase (COG0373; EC 1.2.1.70): P2086_RS02370 (WP_317898830.1, 409 aa)
- HemL, Glutamate-1-semialdehyde aminotransferase (COG0001; EC 5.4.3.8): P2086_RS07095 (WP_317899750.1, 427 aa)
- HemB, Delta-aminolevulinic acid dehydratase (porphobilinogen synthase) (COG0113; EC 4.2.1.24): P2086_RS04850 (WP_317899310.1, 324 aa)
- HemC, Porphobilinogen deaminase (COG0181; EC 2.5.1.61): P2086_RS02340 (WP_317898824.1, 528 aa)
- HemD, Uroporphyrinogen-III synthase (COG1587; EC 4.2.1.75): P2086_RS02340 (WP_317898824.1, 528 aa), P2086_RS03555 (WP_317899059.1, 365 aa), P2086_RS09840 (WP_317896566.1, 243 aa)
- HemE, Uroporphyrinogen-III decarboxylase (COG0407; EC 4.1.1.37): P2086_RS02580 (WP_317898872.1, 340 aa)
- HemF, Coproporphyrinogen III oxidase, oxygen-dependent (COG0408; EC 1.3.3.3): P2086_RS00405 (WP_317898441.1, 310 aa)
- HemN, Coproporphyrinogen III oxidase, SAM-dependent (COG0635; EC 1.3.98.3): P2086_RS15240 (WP_317897611.1, 450 aa), P2086_RS18590 (WP_317898271.1, 374 aa)
- HemJ, Protoporphyrinogen oxidase HemJ (COG1981; EC 1.3.99.-): P2086_RS13230 (WP_317897219.1, 196 aa)
- HemH, Protoheme ferro-lyase (ferrochelatase) (COG0276; EC 4.99.1.1): P2086_RS01665 (WP_317898690.1, 336 aa)
Not found in this genome: FldA (COG0716), HemY (COG1232), CysG2 (COG1648)
